Phytohormone action > signalling peptides > NCRP (non-cysteine-rich-peptide) category > CIF-peptide activity
Oryza sativa ssp. indica, MapMan bin assignment (PLAZA 5.0)

Identifier: 11.10.1.4
Parent bin: Phytohormone action > signalling peptides > NCRP (non-cysteine-rich-peptide) category
Child terms with annotated genes: Phytohormone action > signalling peptides > NCRP (non-cysteine-rich-peptide) category > CIF-peptide activity > TWS-precursor polypeptide (TWS1) (1); Phytohormone action > signalling peptides > NCRP (non-cysteine-rich-peptide) category > CIF-peptide activity > CIF-precursor polypeptide (2); Phytohormone action > signalling peptides > NCRP (non-cysteine-rich-peptide) category > CIF-peptide activity > CIF/TWS1-peptide receptor (GSO) (2)

Phytohormone action > signalling peptides > NCRP (non-cysteine-rich-peptide) category > CIF-peptide activity > TWS-precursor polypeptide (TWS1) (1):
OsR498G0305429000.01

Phytohormone action > signalling peptides > NCRP (non-cysteine-rich-peptide) category > CIF-peptide activity > CIF-precursor polypeptide (2):
- OsR498G0100592700.01
- OsR498G1119959400.01

Phytohormone action > signalling peptides > NCRP (non-cysteine-rich-peptide) category > CIF-peptide activity > CIF/TWS1-peptide receptor (GSO) (2):
OsR498G0509827700.01 OsR498G0714359600.01
